MapMan bin: Carbohydrate metabolism > starch metabolism > granule initiation > initiation factor (PTST3)
Species: Trifolium pratense
Database: MapMan bin assignment (PLAZA 5.0)
Identifier: 3.2.1.2
Parent bin: Carbohydrate metabolism > starch metabolism > granule initiation

Genes assigned to this bin (1):
- TPR.G11276
